Organism: Marinomonas balearica. Proteins placed by automatic annotation (unreviewed entries).

Sub-pathway: chorismate from D-erythrose 4-phosphate and phosphoenolpyruvate
Step 1 of 7: 3-deoxy-7-phosphoheptulonate synthase (EC 2.5.1.54). Genes: DFP79_0978 (A0A4R6MF85)
  D-erythrose 4-phosphate + phosphoenolpyruvate + H2O = 7-phospho-2-dehydro-3-deoxy-D-arabino-heptonate + phosphate [RHEA:14717]
Step 2 of 7: 3-dehydroquinate synthase (EC 4.2.3.4). Genes: aroB (DFP79_3490, A0A4R6M699)
  7-phospho-2-dehydro-3-deoxy-D-arabino-heptonate = 3-dehydroquinate + phosphate [RHEA:21968]
Step 3 of 7: 3-dehydroquinate dehydratase (EC 4.2.1.10). Genes: aroQ (DFP79_1722, A0A4R6MCU5)
  3-dehydroquinate = 3-dehydroshikimate + H2O [RHEA:21096]
Step 4 of 7: shikimate dehydrogenase (NADP(+)) (EC 1.1.1.25). Genes: aroE (DFP79_2180, A0A4R6M7K8)
  shikimate + NADP(+) = 3-dehydroshikimate + NADPH + H(+) [RHEA:17737]
Step 5 of 7: shikimate kinase (EC 2.7.1.71). Genes: aroK (DFP79_3491, A0A4R6M4W9)
  shikimate + ATP = 3-phosphoshikimate + ADP + H(+) [RHEA:13121]
Step 6 of 7: 3-phosphoshikimate 1-carboxyvinyltransferase (EC 2.5.1.19). Genes: aroA (DFP79_2733, A0A4R6M6F4)
  3-phosphoshikimate + phosphoenolpyruvate = 5-O-(1-carboxyvinyl)-3-phosphoshikimate + phosphate [RHEA:21256]
Step 7 of 7: chorismate synthase (EC 4.2.3.5). Genes: aroC (DFP79_1053, A0A4R6MEG9)
  5-O-(1-carboxyvinyl)-3-phosphoshikimate = chorismate + phosphate [RHEA:21020]

Pathway: chorismate biosynthesis (metabolic intermediate biosynthesis) in Marinomonas balearica.
